One subsystem of AGORA2 Paeniclostridium sordellii W3026, a genome-scale metabolic model of Paeniclostridium sordellii W3026, version 2.01: 6 reactions and 13 genes.
Reactions are grouped by the subsystem they have in other AGORA2 strains.

1. Alanine Racemase, EC 5.1.1.1
   L-alanine ⇌ D-alanine  (cytoplasm)
   Genes: Paeniclostridium_sordellii_W3026__.RAST.CDS.881 or Paeniclostridium_sordellii_W3026__.RAST.CDS.188

2. D-alanine--D-alanine ligase (EC 6.3.2.4)
   2 D-alanine + ATP → ADP + D-Alanyl-D-alanine + H+ + phosphate  (cytoplasm)

3. asparagine synthetase, EC 6.3.1.1
   L-aspartate + ATP + Ammonium → AMP + L-asparagine + H+ + Diphosphate  (cytoplasm)
   Genes: Paeniclostridium_sordellii_W3026__.RAST.CDS.2135

4. L-Asparagine Amidohydrolase / Cyanoamino Acid Metabolism / Nitrogen Metabolism Ec:3.5.1.1 Ec:3.5.1.38
   L-asparagine + H2O → L-aspartate + Ammonium  (cytoplasm)
   Genes: Paeniclostridium_sordellii_W3026__.RAST.CDS.3167

5. L-aspartase, EC 4.3.1.1
   L-aspartate → Fumarate + Ammonium  (cytoplasm)

6. Aspartate Transaminase, EC 2.6.1.1
   2-Oxoglutarate + L-aspartate ⇌ L-glutamate + Oxaloacetate  (cytoplasm)
   Genes: Paeniclostridium_sordellii_W3026__.RAST.CDS.2479 or Paeniclostridium_sordellii_W3026__.RAST.CDS.72 or Paeniclostridium_sordellii_W3026__.RAST.CDS.2326 or Paeniclostridium_sordellii_W3026__.RAST.CDS.114 or Paeniclostridium_sordellii_W3026__.RAST.CDS.3058 or Paeniclostridium_sordellii_W3026__.RAST.CDS.2747 or Paeniclostridium_sordellii_W3026__.RAST.CDS.2083 or Paeniclostridium_sordellii_W3026__.RAST.CDS.843 or Paeniclostridium_sordellii_W3026__.RAST.CDS.2719

Subsystem: Alanine and aspartate metabolism